Organism: Populus trichocarpa
Source: MapMan bin assignment (PLAZA 5.0)

Genes assigned to this bin (2):
- LOC7462941 (la protein 1)
- LOC7495710 (la protein 1)

MapMan bin: RNA processing > RNA chaperone activities > RNA chaperone (LA/IRP2)
Identifier: 16.7.3
Parent bin: RNA processing > RNA chaperone activities
